Pathway: Parathyroid hormone synthesis, secretion and action - Acinonyx jubatus (cheetah)
KEGG pathway aju04928
Organism: Acinonyx jubatus (cheetah) (Eukaryotes > Animals > Mammals > Carnivora)
Derived from the reference map by orthology, which does not show that the pathway is active here.
Class: Organismal Systems > Endocrine system

Parathyroid hormone (PTH) is a key regulator of calcium and phosphorus homeostasis. The principal regulators of PTH secretion are extracellular ionized calcium (Ca2+) and 1,25-dihydroxyvitamin D (1,25(OH)2D3). Under conditions of dietary Ca restriction, a decrement in serum Ca concentration induces release of PTH from the parathyroid gland. PTH acts on bone and kidney to stimulate bone turnover, increase the circulating levels of 1,25(OH)2D3 and calcium and inhibit the reabsorption of phosphate from the glomerular filtrate. This hormone exerts its actions via binding to the PTH/PTH-related peptide receptor (PTH1R). PTH1R primarily activates two sub-types of heterotrimeric Gproteins: Gs and Gq , which in turn regulate the activity of adenylyl cyclases and phospholipase C (PLC) that control the flow of cAMP/PKA and IP/PKC signaling cascades, respectively.

[Interactions and regulation (reference wiring, genes placed by orthology)]
* Calcium cation activates CASR.
* CASR activates GNAI3/GNAI1 and GNAQ/GNA11.
* GNAI3/GNAI1 inhibits ADCY1 group (ADCY1, ADCY2, ADCY3, ADCY4, ADCY5, ADCY6, ADCY7, ADCY8, ADCY9).
* ADCY1 group activates 3',5'-Cyclic AMP.
* GNAQ/GNA11 activates PLCB2 group (PLCB2, PLCB4, PLCB1, PLCB3).
* PLCB2 group activates D-myo-Inositol 1,4,5-trisphosphate.
* D-myo-Inositol 1,4,5-trisphosphate activates ITPR1/ITPR2/ITPR3.
* GCM1 induces expression of PTH.
* MAFB induces expression of PTH.
* GATA3 induces expression of PTH.
* SP1 induces expression of PTH.
* FGF23 activates FGFR1.
* FGFR1 binds KL.
* Calcitriol activates VDR.
* VDR represses expression of PTH.
* MAPK3/MAPK1 activates EGR1.
* EGR1 represses expression of PTH.
* The complex of FGFR1 + KL indirectly activates MAPK3/MAPK1.
* MAPK3/MAPK1 activates SGK1 by phosphorylation.
* MAPK3/MAPK1 indirectly inhibits 106975877 [CYP27B1].
* MAPK3/MAPK1 indirectly activates 106970319 [CYP24A1].
* SGK1 activates WNK1 group (WNK1, WNK3, WNK4, WNK2) and NHERF1 by phosphorylation.
* WNK1 group activates TRPV5 and OXSR1/STK39 by phosphorylation.
* OXSR1/STK39 activates SLC12A3 by phosphorylation.
* Calcium cation activates PRKCA/PRKCB/PRKCG.
* PRKCA/PRKCB/PRKCG activates TRPV5 and NHERF1 by phosphorylation.
* SLC34A2/SLC34A1/SLC34A3 binds NHERF1.
* PTH activates PTH1R.
* PTH1R activates ARRB2/ARRB1, GNAQ/GNA11, 106969924 [GNAS]/106969942 [GNAS], GNA12/GNA13 and GNAI3/GNAI1.
* PLCB2 group activates Diacylglycerol.
* Diacylglycerol activates PRKCA/PRKCB/PRKCG.
* GNA12/GNA13 activates ARHGEF1/ARHGEF11/AKAP13.
* ARHGEF1/ARHGEF11/AKAP13 activates RHOA.
* RHOA activates PLD2/PLD1.
* 106969924 [GNAS]/106969942 [GNAS] activates ADCY1 group.
* 3',5'-Cyclic AMP activates PRKACB/PRKACA.
* PRKACB/PRKACA indirectly activates 106975877 [CYP27B1].
* PRKACB/PRKACA indirectly inhibits 106970319 [CYP24A1] and MEF2A/MEF2C/MEF2D.
* PRKACB/PRKACA activates TRPV5, NHERF1, NACA/106974307 [EGD2], CREB1 group (CREB1, ATF2, CREB3L2, CREB3L3, CREB3L1, CREB3, CREB3L4, ATF4, CREB5, ATF6B) and RUNX2 by phosphorylation.
* PRKACB/PRKACA indirectly induces expression of NR4A2.
* NR4A2 induces expression of FGF23.
* MEF2A/MEF2C/MEF2D induces expression of SOST.
* RUNX2 induces expression of MMP13.
* CREB1 group induces expression of TNFSF11, BCL2, CDKN1A and FOS.
* ARRB2/ARRB1 activates ARAF/BRAF/RAF1.
* ARAF/BRAF/RAF1 activates MAP2K1 by phosphorylation.
* MAP2K1 activates MAPK3/MAPK1 by phosphorylation.
* GNAI3/GNAI1 activates MMP14 group (MMP14, MMP15, MMP16, MMP17, MMP24, MMP25).
* MMP14 group activates HBEGF.
* HBEGF activates EGFR.
* EGFR indirectly activates MAPK3/MAPK1.
* PTHLH activates PTH1R.
* The complex of NACA/106974307 [EGD2] + JUND induces expression of BGLAP and LRP6/LRP5.
* FOS binds RUNX2.

[Genes]
* PLD2 (106972398): phospholipase D2 [K01115; EC 3.1.4.4]
* PLD1 (106990052): phospholipase D1 isoform X1 [K01115; EC 3.1.4.4]
* BCL2 (106985187): apoptosis regulator Bcl-2 [K02161]
* PRKCA (106975306): protein kinase C alpha type isoform X1 [K02677; EC 2.7.11.13]
* LRP6 (106965642): low-density lipoprotein receptor-related protein 6 isoform X1 [K03068]
* LRP5 (106971089): low-density lipoprotein receptor-related protein 5 isoform X1 [K03068]
* 106974307: LOW QUALITY PROTEIN: nascent polypeptide-associated complex subunit alpha-like [K03626]
* NACA (106986920): nascent polypeptide-associated complex subunit alpha isoform X2 [K03626]
* PRKACB (106973352): cAMP-dependent protein kinase catalytic subunit beta isoform X1 [K04345; EC 2.7.11.11]
* PRKACA (106985791): cAMP-dependent protein kinase catalytic subunit alpha isoform X1 [K04345; EC 2.7.11.11]
* GNA12 (106984497): guanine nucleotide-binding protein subunit alpha-12 isoform X1 [K04346]
* EGFR (106976977): epidermal growth factor receptor isoform X1 [K04361; EC 2.7.10.1]
* FGFR1 (106978376): fibroblast growth factor receptor 1 isoform X1 [K04362; EC 2.7.10.1]
* BRAF (106970441): serine/threonine-protein kinase B-raf isoform X1 [K04365; EC 2.7.11.1]
* RAF1 (106977129): RAF proto-oncogene serine/threonine-protein kinase isoform X1 [K04366; EC 2.7.11.1]
* MAP2K1 (106980282): dual specificity mitogen-activated protein kinase kinase 1 isoform X2 [K04368; EC 2.7.12.2]
* MAPK3 (106969232): mitogen-activated protein kinase 3 isoform X2 [K04371; EC 2.7.11.24]
* MAPK1 (106990008): mitogen-activated protein kinase 1 [K04371; EC 2.7.11.24]
* ATF4 (106979942): cyclic AMP-dependent transcription factor ATF-4 [K04374]
* FOS (106974355): protein c-Fos [K04379]
* ARRB2 (106972493): beta-arrestin-2 isoform X7 [K04439]
* ARRB1 (106977969): beta-arrestin-1 isoform X5 [K04439]
* JUND (113593522): transcription factor jun-D [K04449]
* ATF2 (106988085): cyclic AMP-dependent transcription factor ATF-2 isoform X1 [K04450]
* MEF2C (106968666): myocyte-specific enhancer factor 2C isoform X1 [K04454]
* RHOA (106979239): transforming protein RhoA [K04513]
* PTH1R (106969107): parathyroid hormone/parathyroid hormone-related peptide receptor isoform X1 [K04585]
* CASR (106984104): extracellular calcium-sensing receptor isoform X1 [K04612]
* GNAI3 (106977809): guanine nucleotide-binding protein G(i) subunit alpha-3 [K04630]
* GNAI1 (106982494): guanine nucleotide-binding protein G(i) subunit alpha-1 [K04630]
* 106969924: neuroendocrine secretory protein 55 [K04632]
* 106969942: guanine nucleotide-binding protein G(s) subunit alpha isoform X1 [K04632]
* GNAQ (106975317): guanine nucleotide-binding protein G(q) subunit alpha [K04634]
* GNA11 (106982140): guanine nucleotide-binding protein subunit alpha-11 [K04635]
* GNA13 (106975340): guanine nucleotide-binding protein subunit alpha-13 isoform X1 [K04639]
* SP1 (106983094): transcription factor Sp1 [K04684]
* ITPR1 (106978946): inositol 1,4,5-triphosphate receptor type 1 [K04958]
* ITPR2 (106968786): inositol 1,4,5-triphosphate receptor type 2 [K04959]
* ITPR3 (106976077): inositol 1,4,5-triphosphate receptor type 3 [K04960]
* TRPV5 (106986546): transient receptor potential cation channel subfamily V member 5 [K04974]
* PTH (106971850): parathyroid hormone [K05261]
* TNFSF11 (106971982): tumor necrosis factor ligand superfamily member 11 [K05473]
* PLCB2 (106968579): 1-phosphatidylinositol 4,5-bisphosphate phosphodiesterase beta-2 isoform X1 [K05858; EC 3.1.4.11]
* PLCB4 (106976431): 1-phosphatidylinositol 4,5-bisphosphate phosphodiesterase beta-4 isoform X1 [K05858; EC 3.1.4.11]
* PLCB1 (106976432): 1-phosphatidylinositol 4,5-bisphosphate phosphodiesterase beta-1 isoform X1 [K05858; EC 3.1.4.11]
* PLCB3 (106981698): 1-phosphatidylinositol 4,5-bisphosphate phosphodiesterase beta-3 isoform X1 [K05858; EC 3.1.4.11]
* CREB1 (106967098): cyclic AMP-responsive element-binding protein 1 isoform X3 [K05870]
* CDKN1A (106972797): cyclin-dependent kinase inhibitor 1 [K06625]
* 106970319: 1,25-dihydroxyvitamin D(3) 24-hydroxylase, mitochondrial isoform X1 [K07436; EC 1.14.15.16]
* 106975877: 25-hydroxyvitamin D-1 alpha hydroxylase, mitochondrial isoform X2 [K07438; EC 1.14.15.18]
* MMP14 (106988210): matrix metalloproteinase-14 [K07763; EC 3.4.24.80]
* MMP13 (106976506): collagenase 3 [K07994; EC 3.4.24.-]
* MMP15 (106977014): matrix metalloproteinase-15 [K07995; EC 3.4.24.-]
* MMP16 (106977251): matrix metalloproteinase-16 [K07996; EC 3.4.24.-]
* MMP17 (113596965): matrix metalloproteinase-17 isoform X1 [K07997; EC 3.4.24.-]
* MMP24 (106973969): matrix metalloproteinase-24 isoform X2 [K08002; EC 3.4.24.-]
* MMP25 (106978731): matrix metalloproteinase-25 [K08003; EC 3.4.24.-]
* ADCY1 (106968223): adenylate cyclase type 1 [K08041; EC 4.6.1.1]
* ADCY2 (106971248): adenylate cyclase type 2 isoform X1 [K08042; EC 4.6.1.1]
* ADCY3 (106989109): adenylate cyclase type 3 isoform X1 [K08043; EC 4.6.1.1]
* ADCY4 (106987869): adenylate cyclase type 4 isoform X5 [K08044; EC 4.6.1.1]
* ADCY5 (106984082): adenylate cyclase type 5 isoform X1 [K08045; EC 4.6.1.1]
* ADCY6 (106969297): adenylate cyclase type 6 isoform X1 [K08046; EC 4.6.1.1]
* ADCY7 (106985835): adenylate cyclase type 7 isoform X4 [K08047; EC 4.6.1.1]
* ADCY8 (106976879): adenylate cyclase type 8 isoform X1 [K08048; EC 4.6.1.1]
* ADCY9 (106978803): adenylate cyclase type 9 [K08049; EC 4.6.1.1]
* HBEGF (106968439): proheparin-binding EGF-like growth factor [K08523]
* RXRA (106988254): retinoic acid receptor RXR-alpha isoform X1 [K08524]
* RXRB (106976118): retinoic acid receptor RXR-beta isoform X1 [K08525]
* RXRG (106965571): retinoic acid receptor RXR-gamma isoform X1 [K08526]
* VDR (106969352): vitamin D3 receptor isoform X1 [K08539]
* NR4A2 (106979049): nuclear receptor subfamily 4 group A member 2 isoform X1 [K08558]
* OXSR1 (106966646): serine/threonine-protein kinase OSR1 isoform X1 [K08835; EC 2.7.11.1]
* STK39 (106970301): STE20/SPS1-related proline-alanine-rich protein kinase isoform X1 [K08835; EC 2.7.11.1]
* ARAF (106972677): serine/threonine-protein kinase A-Raf isoform X1 [K08845; EC 2.7.11.1]
* WNK1 (106965466): serine/threonine-protein kinase WNK1 isoform X1 [K08867; EC 2.7.11.1]
* WNK3 (106969667): serine/threonine-protein kinase WNK3 [K08867; EC 2.7.11.1]
* WNK4 (106972576): serine/threonine-protein kinase WNK4 isoform X4 [K08867; EC 2.7.11.1]
* WNK2 (113594289): serine/threonine-protein kinase WNK2 isoform X1 [K08867; EC 2.7.11.1]
* MAFB (113602542): transcription factor MAFB [K09036]
* CREB5 (106987665): cyclic AMP-responsive element-binding protein 5 isoform X6 [K09047]
* CREB3L2 (106970423): cyclic AMP-responsive element-binding protein 3-like protein 2 isoform X1 [K09048]
* CREB3L3 (106975473): cyclic AMP-responsive element-binding protein 3-like protein 3 isoform X1 [K09048]
* CREB3L1 (106978069): cyclic AMP-responsive element-binding protein 3-like protein 1 [K09048]
* CREB3 (106981255): cyclic AMP-responsive element-binding protein 3 [K09048]
* CREB3L4 (106987262): cyclic AMP-responsive element-binding protein 3-like protein 4 isoform X1 [K09048]
* ATF6B (106983500): cyclic AMP-dependent transcription factor ATF-6 beta isoform X4 [K09049]
* EGR1 (106968496): early growth response protein 1 [K09203]
* MEF2A (106972097): myocyte-specific enhancer factor 2A isoform X1 [K09260]
* MEF2D (106981501): myocyte-specific enhancer factor 2D isoform X1 [K09262]
* RUNX2 (106973952): runt-related transcription factor 2 [K09278]
* ARHGEF1 (106987699): rho guanine nucleotide exchange factor 1 isoform X2 [K12330]
* ARHGEF11 (106988851): rho guanine nucleotide exchange factor 11 isoform X1 [K12331]
* PDE4C (106969086): cAMP-specific 3',5'-cyclic phosphodiesterase 4C isoform X1 [K13293; EC 3.1.4.53]
* PDE4D (106976398): cAMP-specific 3',5'-cyclic phosphodiesterase 4D isoform X9 [K13293; EC 3.1.4.53]
* PDE4A (106980308): cAMP-specific 3',5'-cyclic phosphodiesterase 4A isoform X1 [K13293; EC 3.1.4.53]
* PDE4B (106984535): cAMP-specific 3',5'-cyclic phosphodiesterase 4B isoform X1 [K13293; EC 3.1.4.53]
* SGK1 (106976864): serine/threonine-protein kinase Sgk1 isoform X2 [K13302; EC 2.7.11.1]
* NHERF1 (106987729): sodium/hydrogen exchange regulatory cofactor NHE-RF1 [K13365]
* SLC12A3 (106973305): solute carrier family 12 member 3 isoform X1 [K14426]
* SLC34A2 (106975105): sodium-dependent phosphate transport protein 2B [K14683]
* SLC34A1 (106975411): sodium-dependent phosphate transport protein 2A isoform X1 [K14683]
* SLC34A3 (106989195): sodium-dependent phosphate transport protein 2C isoform X1 [K14683]
* KL (106973824): klotho [K14756; EC 3.2.1.31]
* AKAP13 (106982632): A-kinase anchor protein 13 isoform X4 [K16529]
* SOST (113596293): sclerostin [K16834]
* GATA3 (106981316): GATA-binding protein 3 [K17895]
* PRKCB (106970449): protein kinase C beta type isoform X1 [K19662; EC 2.7.11.13]
* PRKCG (106980855): protein kinase C gamma type isoform X1 [K19663; EC 2.7.11.13]
* GCM1 (106973073): chorion-specific transcription factor GCMa [K21598]
* FGF23 (106965456): fibroblast growth factor 23 [K22428]
* PTHLH (106968805): parathyroid hormone-related hormone [K22608]
* BGLAP (113596237): osteocalcin [K22609]
